Organism: Christiangramia echinicola. Proteins placed by automatic annotation (unreviewed entries).

Sub-pathway: L-serine from 3-phospho-D-glycerate
Step 2 of 3: phosphoserine transaminase (EC 2.6.1.52). Genes: serC (SAMN04488552_3155, A0A1H1S688)
  O-phospho-L-serine + 2-oxoglutarate = 3-phosphooxypyruvate + L-glutamate [RHEA:14329]
  4-(phosphooxy)-L-threonine + 2-oxoglutarate = (R)-3-hydroxy-2-oxo-4-phosphooxybutanoate + L-glutamate [RHEA:16573]

Pathway: L-serine biosynthesis (amino-acid biosynthesis) in Christiangramia echinicola.
